Organism: Saccharum spontaneum
Source: MapMan bin assignment (PLAZA 5.0)

Genes assigned to this bin (2):
- Sspon.04G0005110-2B
- Sspon.04G0005110-1A

MapMan bin: Cell cycle organisation > organellar DNA replication > genome stability maintenance > DNA translocase (RecG)
Identifier: 13.5.8.2
Parent bin: Cell cycle organisation > organellar DNA replication > genome stability maintenance
